AGORA2 Aeromicrobium massiliense JC14: Valine, leucine, and isoleucine metabolism
Organism: Aeromicrobium massiliense JC14
38 reactions and 47 genes.

- (R)-2,3-Dihydroxy-3-methylpentanoate + NADP+ <=> (R)-3-Hydroxy-3-methyl-2-oxopentanoate + H+ + NADPH in the cytosol. (R)-2,3-Dihydroxy-3-methylpentanoate:NADP+ oxidoreductase (EC 1.1.1.86), encoded by HGAM_RS09735.
- (S)-2-Aceto-2-hydroxybutanoate <=> (R)-3-Hydroxy-3-methyl-2-oxopentanoate in the cytosol. (S)-2-Aceto-2-hydroxybutanoate isomerase (EC 1.1.1.86, 5.4.99.3), encoded by HGAM_RS09735.
- 2-methylbutanoyl-CoA(4-) + dihydrolipoamide <=> S-(2-Methylbutanoyl)-dihydrolipoamide + CoA in the cytosol. (S)-2-methylbutanoyl-CoA:enzyme N6-(dihydrolipoyl)lysine S-(2-methylbutanoyl)transferase (EC 2.3.1.168), encoded by HGAM_RS15045 or HGAM_RS04285.
- dihydrolipoamide + Isovaleryl-CoA <=> S-(2-Methylbutanoyl)-dihydrolipoamide + CoA in the cytosol. 3-methylbutanoyl-CoA:enzyme N6-(dihydrolipoyl)lysine (EC 2.3.1.168), encoded by HGAM_RS15045 or HGAM_RS04285.
- 2-methylbutanoyl-CoA(4-) + FAD <=> 2-methylcrotonoyl-CoA(4-) + FADH2 in the cytosol. (S)-2-methylbutanoyl-coa[c]:acceptor 2,3-oxidoreductase (EC 1.3.8.1, 1.3.8.7, 1.3.99.12), encoded by HGAM_RS11560.
- (S)-3-Hydroxyisobutyryl-CoA + H2O => 3-hydroxy-2-methylpropanoate + CoA + H+ in the cytosol. 3-hydroxyisobutyryl-CoA hydrolase (EC 3.1.2.4), encoded by HGAM_RS17815.
- 3-hydroxy-2-methylpropanoate + NAD+ => 2-methyl-3-oxopropanoate + H+ + NADH in the cytosol. 3 hydroxyisobutyrate dehydrogenase (EC 1.1.1.31), encoded by HGAM_RS04845 or HGAM_RS09460 or HGAM_RS14730 or HGAM_RS02855.
- 2-methyl-3-oxopropanoate + CoA + NAD+ => CO2 + NADH + Propanoyl-CoA in the cytosol. methylmalonate-semialdehyde dehydrogenase (EC 1.2.1.27), encoded by HGAM_RS07140.
- 2 2-methylbutanoyl-CoA(4-) + O2 => 2 2-methylcrotonoyl-CoA(4-) + 2 H2O in the cytosol. (S)-2-methylbutanoyl-CoA:oxygen 2,3-oxidoreductase (EC 1.3.8.1), encoded by HGAM_RS04690 or (HGAM_RS04645 or HGAM_RS13365 or HGAM_RS00245 or HGAM_RS06380 or HGAM_RS11555 or HGAM_RS10050 or HGAM_RS02900).
- 2 isobutyryl-CoA(4-) + O2 => 2 2-Methylprop-2-enoyl-CoA + 2 H2O in the cytosol. acyl-CoA dehydrogenase (Isobutiryl-CoA) (EC 1.3.8.1), encoded by HGAM_RS02900 or HGAM_RS10050 or HGAM_RS11555 or HGAM_RS06380 or HGAM_RS13365 or HGAM_RS00245 or HGAM_RS04645.
- FAD + isobutyryl-CoA(4-) <=> 2-Methylprop-2-enoyl-CoA + FADH2 in the cytosol. 2-Methylpropanoyl-coa[c]:(acceptor) 2,3-oxidoreductase (EC 1.3.8.1, 1.3.8.7, 1.3.99.12), encoded by HGAM_RS11560.
- (R)-2,3-Dihydroxy-3-methylbutanoate => 3-methyl-2-oxobutanoate + H2O in the cytosol. dihydroxy-acid dehydratase (2,3-dihydroxy-3-methylbutanoate) (EC 4.2.1.9), encoded by HGAM_RS09710.
- 3-Carboxy-3-hydroxy-4-methylpentanoate + CoA + H+ <=> 3-methyl-2-oxobutanoate + Acetyl-CoA + H2O in the cytosol. 3-methyl-2-oxobutanoate synthase (EC 2.3.3.13, 4.1.3.12), encoded by HGAM_RS14115.
- H2O + NAD+ + L-valine <=> 3-methyl-2-oxobutanoate + H+ + NADH + Ammonium in the cytosol. Valine dehydrogenase (NAD+) (EC 1.4.1.23), encoded by HGAM_RS05880.
- 2-Oxoglutarate + L-valine <=> 3-methyl-2-oxobutanoate + L-glutamate in the cytosol. Valine Transaminase (EC 2.6.1.42, 2.6.1.6), encoded by HGAM_RS09800.
- 2-Oxoglutarate + L-isoleucine <=> 3-methyl-2-oxopentanoate + L-glutamate in the cytosol. Isoleucine Transaminase (EC 2.6.1.42), encoded by HGAM_RS09800.
- 2-Oxoglutarate + L-leucine <=> 4-methyl-2-oxopentanoate + L-glutamate in the cytosol. Leucine Transaminase (EC 2.6.1.42, 2.6.1.6, 2.6.1.67), encoded by HGAM_RS09800.
- 4-methyl-2-oxopentanoate + CoA + NAD+ <=> CO2 + Isovaleryl-CoA + NADH in the cytosol. 2-oxoisovalerate dehydrogenase (acylating; 4-methyl-2-oxopentaoate) (EC 1.2.1.25), no gene assigned.
- FAD + Isovaleryl-CoA <=> 3-methylbut-2-enoyl-CoA(4-) + FADH2 in the cytosol. 3-Methylbutanoyl-CoA:(acceptor) 2,3-oxidoreductase (EC 1.3.8.4), encoded by HGAM_RS00325 or HGAM_RS04130 or HGAM_RS04115.
- 3-methylbut-2-enoyl-CoA(4-) + ATP + Bicarbonate <=> trans-3-methylglutaconyl-CoA(5-) + ADP + H+ + phosphate in the cytosol. Methylcrotonyl-CoA carboxylase (EC 6.4.1.4), encoded by (HGAM_RS03895 or HGAM_RS04125) or (unknown gene and (HGAM_RS04120 or HGAM_RS03890)).
- Hydroxymethylglutaryl-CoA <=> trans-3-methylglutaconyl-CoA(5-) + H2O in the cytosol. (S)-3-Hydroxy-3-methylglutaryl-CoA hydro-lyase (EC 4.2.1.18), encoded by HGAM_RS04135.
- (R)-2,3-Dihydroxy-3-methylpentanoate => 3-methyl-2-oxopentanoate + H2O in the cytosol. Dihydroxy-acid dehydratase (2,3-dihydroxy-3-methylpentanoate) (EC 4.2.1.9), encoded by HGAM_RS09710.
- dihydrolipoamide + isobutyryl-CoA(4-) <=> S-(2-Methylpropanoyl)-dihydrolipoamide + CoA in the cytosol. 2-methylpropanoyl-coa[c]:enzyme N6-(dihydrolipoyl)lysine (EC 2.3.1.168), encoded by HGAM_RS15045 or HGAM_RS04285.
- 3-Carboxy-2-hydroxy-4-methylpentanoate + NAD+ <=> 3-Carboxy-4-methyl-2-oxopentanoate + H+ + NADH in the cytosol. 3-isopropylmalate dehydrogenase (EC 1.1.1.85), encoded by HGAM_RS09795.
- 3-Carboxy-2-hydroxy-4-methylpentanoate <=> 2-Isopropylmaleate + H2O in the cytosol. 3-isopropylmalate dehydratase (EC 4.2.1.33), encoded by (HGAM_RS14240 or HGAM_RS03800) or (HGAM_RS14235 or HGAM_RS03795) or ((HGAM_RS14235 or HGAM_RS03795) and (HGAM_RS03800 or HGAM_RS14240)).
- 2-Isopropylmaleate + H2O <=> 3-Carboxy-3-hydroxy-4-methylpentanoate in the cytosol. 2-isopropylmalate hydratase (EC 4.2.1.33), encoded by (HGAM_RS03800 or HGAM_RS14240) or (HGAM_RS03795 or HGAM_RS14235) or ((HGAM_RS03800 or HGAM_RS14240) and (HGAM_RS14235 or HGAM_RS03795)).
- (R)-2,3-Dihydroxy-3-methylbutanoate + NADP+ <=> (S)-2-Acetolactate + H+ + NADPH in the cytosol. ketol-acid reductoisomerase (2,3-dihydroxy-3-methylbutanoate) (EC 1.1.1.86), encoded by HGAM_RS09735.
- (S)-2-Acetolactate + Thiamine diphosphate <=> Hydroxy ethyl Thiamin diphosphate + Pyruvate in the cytosol. 2-Acetolactate pyruvate-lyase (carboxylating) (EC 2.2.1.6), encoded by HGAM_RS09730 and HGAM_RS09725.
- 2-Oxobutanoate + Hydroxy ethyl Thiamin diphosphate <=> (S)-2-Aceto-2-hydroxybutanoate + Thiamine diphosphate in the cytosol. (S)-2-Aceto-2-hydroxybutanoate pyruvate-lyase (carboxylating) (EC 2.2.1.6), encoded by HGAM_RS09725 and HGAM_RS09730.
- H+ + Pyruvate + Thiamine diphosphate => CO2 + Hydroxy ethyl Thiamin diphosphate in the cytosol. pyruvatethiamin diphosphate acetaldehydetransferase (EC 2.2.1.6), encoded by (HGAM_RS09725 and HGAM_RS09730) or HGAM_RS14455 or (HGAM_RS04280 and HGAM_RS04275).
- S-Acetyldihydrolipoamide + Thiamine diphosphate => Hydroxy ethyl Thiamin diphosphate + lipoamide in the cytosol. Lipoamide synthase (EC 1.2.4.1), encoded by HGAM_RS14455 or (HGAM_RS04280 and HGAM_RS04275).
- (S)-2-Acetolactate <=> 2-Oxo-3-hydroxyisovalerate in the cytosol. (S)-2-Acetolactate isomerase (EC 5.4.99.3, 1.1.1.86), encoded by HGAM_RS09735.
- (R)-2,3-Dihydroxy-3-methylbutanoate + NADP+ <=> 2-Oxo-3-hydroxyisovalerate + H+ + NADPH in the cytosol. ketol-acid reductoisomerase (2,3-dihydroxy-3-methylbutanoate) (EC 1.1.1.86), encoded by HGAM_RS09735.
- H2O + L-leucine + NAD+ => 4-methyl-2-oxopentanoate + H+ + NADH + Ammonium in the cytosol. L-leucine:NAD+ oxidoreductase(deaminating) irreversible, encoded by HGAM_RS05880.
- H2O + L-isoleucine + NAD+ => 3-methyl-2-oxopentanoate + H+ + NADH + Ammonium in the cytosol. ile-L[c]:nad[c]+ oxidoreductase(deaminating) irreversible, encoded by HGAM_RS05880.
- 2-methylacetoacetyl-CoA(4-) + CoA => Acetyl-CoA + Propanoyl-CoA in the cytosol. 2-Methylacetyl-CoA thiolase (EC 2.3.1.16), encoded by HGAM_RS13370 or HGAM_RS09500 or HGAM_RS02860 or HGAM_RS07625 or HGAM_RS11215.
- CoA + 3-oxopropanoate + NAD+ => Acetyl-CoA + CO2 + NADH in the cytosol. methylmalonate-semialdehyde dehydrogenase (malonic semialdehyde) (EC 1.2.1.27), encoded by HGAM_RS07140.
- Acetoacetate + Succinyl-CoA => Acetoacetyl-CoA + Succinate in the cytosol. 3-oxoacid CoA-transferase (Succinyl-CoA: acetoacetate) (EC 2.8.3.5), encoded by HGAM_RS05760 or HGAM_RS05755.

Genes: HGAM_RS09735, HGAM_RS15045, HGAM_RS04285, HGAM_RS11560, HGAM_RS17815, HGAM_RS14115, HGAM_RS09725, HGAM_RS09730, HGAM_RS14455, HGAM_RS04280, HGAM_RS04275, HGAM_RS04690, HGAM_RS04645, HGAM_RS13365, HGAM_RS00245, HGAM_RS06380, HGAM_RS11555, HGAM_RS10050, HGAM_RS02900, HGAM_RS00325, HGAM_RS04130, HGAM_RS04115, HGAM_RS09710, HGAM_RS04845, HGAM_RS09460, HGAM_RS14730, HGAM_RS02855, HGAM_RS09800, HGAM_RS09795, HGAM_RS14240, HGAM_RS03800, HGAM_RS14235, HGAM_RS03795, HGAM_RS05880, HGAM_RS13370, HGAM_RS09500, HGAM_RS02860, HGAM_RS07625, HGAM_RS11215, HGAM_RS03895, HGAM_RS04125, HGAM_RS04120, HGAM_RS03890, HGAM_RS04135, HGAM_RS07140, HGAM_RS05760, HGAM_RS05755